# Coenzyme metabolism > iron-sulfur cluster assembly machinery > mitochondrial ISC system > assembly phase > assembly factor (ISD11)

Organism: Marchantia polymorpha
Source: MapMan bin assignment (PLAZA 5.0)

Genes assigned to this bin (1):
- Mapoly0030s0074

Identifier: 7.11.2.1.4
Parent bin: Coenzyme metabolism > iron-sulfur cluster assembly machinery > mitochondrial ISC system > assembly phase
